Histidine metabolism in Actibacterium mucosum KCTC 23349
Subsystem of EMBL GEMs Actibacterium mucosum KCTC 23349, a genome-scale metabolic model of Actibacterium mucosum KCTC 23349. It holds 11 reactions and 13 genes.
The model file names no subsystems; reactions are grouped by the subsystem or pathway that their identifiers have in BiGG, VMH, KEGG or MetaCyc, so a group may be only a fragment of its pathway.

- H2O + N-Formyl-L-glutamate => Formate + L-Glutamate + 2 H+ in the cytosol. N-Formyl-L-glutamate amidohydrolase (EC 3.5.1.68), encoded by WP_035255928.1.
- L-Glutamate + 3-(Imidazol-4-yl)-2-oxopropyl phosphate => 2-Oxoglutarate + L-Histidinol phosphate in the cytosol. Histidinol-phosphate transaminase (EC 2.6.1.9), encoded by WP_035260327.1 or WP_035262121.1.
- H2O + L-Histidinol phosphate => L-Histidinol + Phosphate in the cytosol. Histidinol-phosphatase (EC 3.1.3.15), encoded by WP_035256555.1.
- H2O + L-Histidinol + 2 Nicotinamide adenine dinucleotide => 3 H+ + L-Histidine + 2 Nicotinamide adenine dinucleotide - reduced in the cytosol. Histidinol dehydrogenase (EC 1.1.1.23), encoded by WP_035257735.1.
- ATP + Alpha-D-Ribose 5-phosphate <=> AMP + H+ + 5-Phospho-alpha-D-ribose 1-diphosphate in the cytosol. Phosphoribosylpyrophosphate synthetase (EC 2.7.6.1), encoded by WP_035260355.1.
- ATP + 5-Phospho-alpha-D-ribose 1-diphosphate => Diphosphate + 1-(5-Phosphoribosyl)-ATP in the cytosol. ATP phosphoribosyltransferase (EC 2.4.2.17), encoded by WP_035260297.1.
- H2O + 1-(5-Phosphoribosyl)-ATP => H+ + Diphosphate + 1-(5-Phosphoribosyl)-AMP in the cytosol. Phosphoribosyl-ATP pyrophosphatase (EC 3.6.1.31), encoded by WP_035257248.1 or WP_035260157.1.
- H2O + 1-(5-Phosphoribosyl)-AMP => 1-(5-Phosphoribosyl)-5-[(5-phosphoribosylamino)methylideneamino]imidazole-4-carboxamide in the cytosol. Phosphoribosyl-AMP cyclohydrolase (EC 3.5.4.19), encoded by WP_035257248.1 or WP_035260157.1.
- 1-(5-Phosphoribosyl)-5-[(5-phosphoribosylamino)methylideneamino]imidazole-4-carboxamide <=> 5-[(5-phospho-1-deoxyribulos-1-ylamino)methylideneamino]-1-(5-phosphoribosyl)imidazole-4-carboxamide in the cytosol. 1-(5-phosphoribosyl)-5-[(5-phosphoribosylamino)methylideneamino)imidazole-4-carboxamide isomerase (EC 5.3.1.16), encoded by WP_035260162.1.
- L-Glutamine + 5-[(5-phospho-1-deoxyribulos-1-ylamino)methylideneamino]-1-(5-phosphoribosyl)imidazole-4-carboxamide => 5-Amino-1-(5-Phospho-D-ribosyl)imidazole-4-carboxamide + D-erythro-1-(Imidazol-4-yl)glycerol 3-phosphate + L-Glutamate + H+ in the cytosol. Imidazole-glycerol-3-phosphate synthase (EC 4.1.3.-), encoded by WP_035260166.1 and WP_035260633.1.
- D-erythro-1-(Imidazol-4-yl)glycerol 3-phosphate => H2O + 3-(Imidazol-4-yl)-2-oxopropyl phosphate in the cytosol. Imidazoleglycerol-phosphate dehydratase (EC 4.2.1.19), encoded by WP_035260172.1.